Peptidoglycan biosynthesis in Hymenobacter gummosus

Class: Cell wall biogenesis. Proteins placed by automatic annotation (unreviewed entries).

Member: D-alanine--D-alanine ligase (EC 6.3.2.4). Genes: ddl (EJV47_27235, A0A3S0H0L0)
  2 D-alanine + ATP = D-alanyl-D-alanine + ADP + phosphate + H(+) [RHEA:11224]
Member: UDP-N-acetylmuramate dehydrogenase (EC 1.3.1.98). Genes: murB (EJV47_07785, A0A3S0JC41)
  UDP-N-acetyl-alpha-D-muramate + NADP(+) = UDP-N-acetyl-3-O-(1-carboxyvinyl)-alpha-D-glucosamine + NADPH + H(+) [RHEA:12248]
Member: glutamate racemase (EC 5.1.1.3). Genes: murI (EJV47_17420, A0A431TZY8)
  L-glutamate = D-glutamate [RHEA:12813]
Member: UDP-N-acetylmuramoyl-L-alanine--D-glutamate ligase (EC 6.3.2.9). Genes: murD (EJV47_25125, A0A431TV25)
  UDP-N-acetyl-alpha-D-muramoyl-L-alanine + D-glutamate + ATP = UDP-N-acetyl-alpha-D-muramoyl-L-alanyl-D-glutamate + ADP + phosphate + H(+) [RHEA:16429]
Member: UDP-N-acetylglucosamine 1-carboxyvinyltransferase (EC 2.5.1.7). Genes: murA (EJV47_04835, A0A431U6T0)
  phosphoenolpyruvate + UDP-N-acetyl-alpha-D-glucosamine = UDP-N-acetyl-3-O-(1-carboxyvinyl)-alpha-D-glucosamine + phosphate [RHEA:18681]
Member: UDP-N-acetylmuramoyl-L-alanyl-D-glutamate--2,6-diaminopimelate ligase (EC 6.3.2.13). Genes: murE (EJV47_25135, A0A3S0QEI3)
  UDP-N-acetyl-alpha-D-muramoyl-L-alanyl-D-glutamate + meso-2,6-diaminopimelate + ATP = UDP-N-acetyl-alpha-D-muramoyl-L-alanyl-gamma-D-glutamyl-meso-2,6-diaminopimelate + ADP + phosphate + H(+) [RHEA:23676]
Member: peptidoglycan glycosyltransferase (EC 2.4.99.28). Genes: mtgA (EJV47_23125, A0A3S0H675)
  [GlcNAc-(1->4)-Mur2Ac(oyl-L-Ala-gamma-D-Glu-L-Lys-D-Ala-D-Ala)](n)-di-trans,octa-cis-undecaprenyl diphosphate + beta-D-GlcNAc-(1->4)-Mur2Ac(oyl-L-Ala-gamma-D-Glu-L-Lys-D-Ala-D-Ala)-di-trans,octa-cis-undecaprenyl diphosphate = [GlcNAc-(1->4)-Mur2Ac(oyl-L-Ala-gamma-D-Glu-L-Lys-D-Ala-D-Ala)](n+1)-di-trans,octa-cis-undecaprenyl diphosphate + di-trans,octa-cis-undecaprenyl diphosphate + H(+) [RHEA:23708]
Member: UDP-N-acetylmuramoyl-tripeptide--D-alanyl-D-alanine ligase (EC 6.3.2.10). Genes: murF (EJV47_12660, A0A431U2W8)
  D-alanyl-D-alanine + UDP-N-acetyl-alpha-D-muramoyl-L-alanyl-gamma-D-glutamyl-meso-2,6-diaminopimelate + ATP = UDP-N-acetyl-alpha-D-muramoyl-L-alanyl-gamma-D-glutamyl-meso-2,6-diaminopimeloyl-D-alanyl-D-alanine + ADP + phosphate + H(+) [RHEA:28374]
Member: phospho-N-acetylmuramoyl-pentapeptide-transferase (EC 2.7.8.13). Genes: mraY (EJV47_25130, A0A431TVL8)
  UDP-N-acetyl-alpha-D-muramoyl-L-alanyl-gamma-D-glutamyl-meso-2,6-diaminopimeloyl-D-alanyl-D-alanine + di-trans,octa-cis-undecaprenyl phosphate = di-trans,octa-cis-undecaprenyl diphospho-N-acetyl-alpha-D-muramoyl-L-alanyl-D-glutamyl-meso-2,6-diaminopimeloyl-D-alanyl-D-alanine + UMP [RHEA:28386]
Member: undecaprenyldiphospho-muramoylpentapeptide beta-N-acetylglucosaminyltransferase (EC 2.4.1.227). Genes: murG (EJV47_25115, A0A431TVP8)
  di-trans,octa-cis-undecaprenyl diphospho-N-acetyl-alpha-D-muramoyl-L-alanyl-D-glutamyl-meso-2,6-diaminopimeloyl-D-alanyl-D-alanine + UDP-N-acetyl-alpha-D-glucosamine = di-trans,octa-cis-undecaprenyl diphospho-[N-acetyl-alpha-D-glucosaminyl-(1->4)]-N-acetyl-alpha-D-muramoyl-L-alanyl-D-glutamyl-meso-2,6-diaminopimeloyl-D-alanyl-D-alanine + UDP + H(+) [RHEA:31227]
Other members. Genes: EJV47_06865 (A0A3S0HPT8), EJV47_11100 (A0A3S0JEM8), EJV47_23265 (A0A431TWU5)
